CTP biosynthesis via salvage pathway in Escherichia coli S88

Class: Pyrimidine metabolism. Proteins placed by automatic annotation (unreviewed entries).

Sub-pathway: CTP from cytidine
Step 1 of 3: uridine/cytidine kinase (EC 2.7.1.48). Genes: udk (ECS88_2165, B7ME79)
  cytidine + ATP = CMP + ADP + H(+) [RHEA:24674]
  uridine + ATP = UMP + ADP + H(+) [RHEA:16825]
